# One carbon pool by folate - Microbacterium wangruii
KEGG pathway mwn00670
Organism: Microbacterium wangruii (Prokaryotes > Bacteria > Actinomycetota > Microbacterium)
Derived from the reference map by orthology, which does not show that the pathway is active here.
Only part of this genome's gene assignments is listed here.
Class: Metabolism > Metabolism of cofactors and vitamins

Methionine degradation (module M00035, partly present):
1) L-Methionine => S-Adenosyl-L-methionine. Orthophosphate + Diphosphate + S-Adenosyl-L-methionine <=> ATP + L-Methionine + H2O (R00177, EC 2.5.1.6). Catalysed by S-adenosylmethionine synthetase: metK (QNO26_07155).
2) S-Adenosyl-L-methionine => S-Adenosyl-L-homocysteine. Reaction R04858.
3) S-Adenosyl-L-homocysteine => L-Homocysteine. S-Adenosyl-L-homocysteine + H2O <=> Adenosine + L-Homocysteine (R00192, EC 3.13.2.1). Catalysed by adenosylhomocysteinase: ahcY (QNO26_11425).
4) L-Serine + L-Homocysteine => L-Cystathionine. Reaction R01290.

Further reactions:
Tetrahydrofolate <=> 5,10-Methylenetetrahydrofolate. 5,10-Methylenetetrahydrofolate + Glycine + H2O <=> Tetrahydrofolate + L-Serine (R00945, EC 2.1.2.1). Catalysed by glycine hydroxymethyltransferase: glyA (QNO26_12040).
Tetrahydrofolate <=> 5,10-Methylenetetrahydrofolate. [Protein]-S8-aminomethyldihydrolipoyllysine + Tetrahydrofolate <=> Dihydrolipoylprotein + 5,10-Methylenetetrahydrofolate + Ammonia (R04125, EC 2.1.2.10). Catalysed by glycine cleavage system T protein (aminomethyltransferase): gcvT (QNO26_06160).
5,10-Methenyltetrahydrofolate => Folinic acid. Folinic acid <=> 5,10-Methenyltetrahydrofolate + H2O (R02300, EC 2.1.2.10). Catalysed by glycine cleavage system T protein (aminomethyltransferase): gcvT.
5,10-Methenyltetrahydrofolate => Tetrahydrofolate. 5'-Phosphoribosylglycinamide + 5,10-Methenyltetrahydrofolate + H2O <=> 5'-Phosphoribosyl-N-formylglycinamide + Tetrahydrofolate (R04326, EC 2.1.2.2). Catalysed by phosphoribosylglycinamide formyltransferase 1: purN (QNO26_12145).
10-Formyltetrahydrofolate => Tetrahydrofolate. 10-Formyltetrahydrofolate + H2O <=> Formate + Tetrahydrofolate (R00944, EC 3.5.1.10). Catalysed by formyltetrahydrofolate deformylase: purU (QNO26_01020).
10-Formyltetrahydrofolate <=> Tetrahydrofolate. 10-Formyltetrahydrofolate + 5'-Phosphoribosylglycinamide <=> Tetrahydrofolate + 5'-Phosphoribosyl-N-formylglycinamide (R04325, EC 2.1.2.2). Catalysed by phosphoribosylglycinamide formyltransferase 1: purN.
10-Formyltetrahydrofolate <=> Tetrahydrofolate. 10-Formyltetrahydrofolate + 1-(5'-Phosphoribosyl)-5-amino-4-imidazolecarboxamide <=> Tetrahydrofolate + 1-(5'-Phosphoribosyl)-5-formamido-4-imidazolecarboxamide (R04560, EC 2.1.2.3). Catalysed by phosphoribosylaminoimidazolecarboxamide formyltransferase / IMP cyclohydrolase: purH (QNO26_12140).

Other genes on the map:
gcvP (QNO26_06170): glycine cleavage system P protein (glycine dehydrogenase) [K00281; EC 1.4.4.2]
lpdA (QNO26_07560): dihydrolipoyl dehydrogenase [K00382; EC 1.8.1.4]
lpdA (QNO26_09890): dihydrolipoyl dehydrogenase [K00382; EC 1.8.1.4]
gcvH (QNO26_06165): glycine cleavage system H protein [K02437]

Modules complete in this genome:
Glycine cleavage system (M00621)
